A KEGG organism pathway
Organism: Ostrinia furnacalis (Asian corn borer) (Eukaryotes > Animals > Insects > Lepidoptera)
Derived from the reference map by orthology, which does not show that the pathway is active here.

[Reaction sequence 1]
Step 1: Palmitoyl-CoA => 3-Dehydrosphinganine. Palmitoyl-CoA + L-Serine <=> 3-Dehydrosphinganine + CoA + CO2 (R01281, EC 2.3.1.50). Catalysed by serine palmitoyltransferase: Spt-I (114350900), lace (114359824).
Step 2: 3-Dehydrosphinganine => Sphinganine. Sphinganine + NADP+ <=> 3-Dehydrosphinganine + NADPH + H+ (R02978, EC 1.1.1.102). Catalysed by 3-dehydrosphinganine reductase: Kdsr (114350313).
Step 3: Sphinganine => Dihydroceramide. Acyl-CoA + Sphinganine <=> CoA + Dihydroceramide (R06517, EC 2.3.1.291). Catalysed by sphingoid base N-palmitoyltransferase: 114358327, 114361483, 114361490, 114363875.
Step 4: Dihydroceramide => N-Acylsphingosine. Dihydroceramide + 2 Ferrocytochrome b5 + Oxygen + 2 H+ <=> N-Acylsphingosine + 2 Ferricytochrome b5 + 2 H2O (R06519, EC 1.14.19.17). Catalysed by sphingolipid 4-desaturase/C4-monooxygenase: ifc (114359022).
Step 5: N-Acylsphingosine => Sphingosine. N-Acylsphingosine + H2O <=> Fatty acid + Sphingosine (R01494, EC 3.5.1.23). Catalysed by alkaline ceramidase: bwa (114351750); neutral ceramidase: CDase (114353474), 114366645.

[Reaction sequence 2]
Step 1: Sphingosine => Sphingosine 1-phosphate. Sphingosine + ATP <=> Sphingosine 1-phosphate + ADP (R01926, EC 2.7.1.91). Catalysed by sphingosine kinase: 114351171.
Step 2: Sphingosine 1-phosphate => Ethanolamine phosphate. Sphingosine 1-phosphate <=> Ethanolamine phosphate + Hexadecenal (R06516, EC 4.1.2.27). Catalysed by sphinganine-1-phosphate aldolase: Sply (114351222).

[Further reactions]
  N-Acylsphingosine => Glucosylceramide. UDP-glucose + N-Acylsphingosine <=> UDP + Glucosylceramide (R01497, EC 2.4.1.80). Catalysed by ceramide glucosyltransferase: GlcT (114357226).
  Dihydroceramide => Sphinganine. Dihydroceramide + H2O <=> Fatty acid + Sphinganine (R06518, EC 3.5.1.23). Catalysed by neutral ceramidase: CDase, 114366645.
  Sphinganine => Sphinganine 1-phosphate. ATP + Sphinganine <=> ADP + Sphinganine 1-phosphate (R02976, EC 2.7.1.91). Catalysed by sphingosine kinase: 114351171.
  Sphinganine 1-phosphate => Ethanolamine phosphate. Sphinganine 1-phosphate <=> Ethanolamine phosphate + Hexadecanal (R02464, EC 4.1.2.27). Catalysed by sphinganine-1-phosphate aldolase: Sply.
  Sphinganine 1-phosphate => Sphinganine. Sphinganine 1-phosphate + H2O <=> Sphinganine + Orthophosphate (R06520, EC 3.1.3.4). Catalysed by phospholipid phosphatase: 114362638, 114362639, 114362647, 114366545, 114366576, 114366586; sphingosine-1-phosphate phosphatase 1: 114349966.
  Phytoceramide => Phytosphingosine. Phytoceramide + H2O <=> Fatty acid + Phytosphingosine (R06528, EC 3.5.1.23). Catalysed by neutral ceramidase: CDase, 114366645.
  Ceramide 1-phosphate => N-Acylsphingosine. Ceramide 1-phosphate + H2O <=> N-Acylsphingosine + Orthophosphate (R06522, EC 3.1.3.4). Catalysed by phospholipid phosphatase: 114362638, 114362639, 114362647, 114366545, 114366576, 114366586; sphingosine-1-phosphate phosphatase 1: 114349966.
  N-Acylsphingosine => Ceramide phosphoethanolamine. CDP-ethanolamine + N-Acylsphingosine <=> CMP + Ceramide phosphoethanolamine (R01503, EC 2.7.8.48). Catalysed by ceramide phosphoethanolamine synthase: Cpes (114350759).
  Sphingomyelin => N-Acylsphingosine. Sphingomyelin + H2O <=> N-Acylsphingosine + Choline phosphate (R02541, EC 3.1.4.12). Catalysed by sphingomyelin phosphodiesterase: 114349769; sphingomyelin phosphodiesterase 2: nSMase (114355262); sphingomyelin phosphodiesterase 4: 114362620.
  N-Acylsphingosine <=> Sphingomyelin. N-Acylsphingosine + Phosphatidylcholine <=> Sphingomyelin + 1,2-Diacyl-sn-glycerol (R08969, EC 2.7.8.27). Catalysed by sphingomyelin synthase / ceramide phosphoethanolamine synthase / phosphatidylethanolamine phospholipase C: 114357749.
  N-Acylsphingosine => Ceramide phosphoethanolamine. Phosphatidylethanolamine + N-Acylsphingosine <=> Ceramide phosphoethanolamine + 1,2-Diacyl-sn-glycerol (R13541, EC 2.7.8.48). Catalysed by sphingomyelin synthase / ceramide phosphoethanolamine synthase / phosphatidylethanolamine phospholipase C: 114357749; ceramide phosphoethanolamine synthase / phosphatidylethanolamine phospholipase C: 114353327.
  Sphingosine => N-Acylsphingosine. Acyl-CoA + Sphingosine <=> CoA + N-Acylsphingosine (R01496, EC 2.3.1.291). Catalysed by sphingoid base N-palmitoyltransferase: 114358327, 114361483, 114361490, 114363875.
  Glucosylceramide => N-Acylsphingosine. Glucosylceramide + H2O <=> D-Glucose + N-Acylsphingosine (R01498, EC 3.2.1.45). Catalysed by glucosylceramidase: 114350743, 114352130, 114352131, 114352141, 114352146, 114352148; non-lysosomal glucosylceramidase: 114362048.
  Gangliotriaosylceramide-II3 sulfate => Lactosylceramide sulfate. Gangliotriaosylceramide-II3 sulfate + H2O <=> Lactosylceramide sulfate + N-Acetyl-D-galactosamine (R12963, EC 3.2.1.52). Catalysed by hexosaminidase: Hexo1 (114358172), 114359949, GlcNAcase3 (114363715), 114365837.
  Sphingosine 1-phosphate => Sphingosine. Sphingosine 1-phosphate + H2O <=> Sphingosine + Orthophosphate (R06521, EC 3.1.3.4). Catalysed by phospholipid phosphatase: 114362638, 114362639, 114362647, 114366545, 114366576, 114366586; sphingosine-1-phosphate phosphatase 1: 114349966.
  Globoside => alpha-D-Galactosyl-(1->4)-beta-D-galactosyl-(1->4)-beta-D-glucosyl-(1<->1)-ceramide. alpha-D-Galactosyl-(1->4)-beta-D-galactosyl-(1->4)-beta-D-glucosyl-(1<->1)-ceramide + N-Acetyl-D-galactosamine <=> Globoside + H2O (R04184, EC 3.2.1.52). Catalysed by hexosaminidase: Hexo1, 114359949, GlcNAcase3, 114365837.
  N-Acetyl-D-galactosaminyl-(N-acetylneuraminyl)-D-galactosyl-D-glucosylceramide => GM3. N-Acetyl-D-galactosaminyl-(N-acetylneuraminyl)-D-galactosyl-D-glucosylceramide + H2O <=> GM3 + N-Acetyl-D-galactosamine (R04586, EC 3.2.1.52). Catalysed by hexosaminidase: Hexo1, 114359949, GlcNAcase3, 114365837.
  GA2 => Lactosylceramide. GA2 + H2O <=> Lactosylceramide + N-Acetyl-D-galactosamine (R03492, EC 3.2.1.52). Catalysed by hexosaminidase: Hexo1, 114359949, GlcNAcase3, 114365837.
  D-Glucosylsphingosine => Sphingosine. D-Glucosylsphingosine + H2O <=> D-Glucose + Sphingosine (R13178, EC 3.2.1.45). Catalysed by glucosylceramidase: 114350743, 114352130, 114352131, 114352141, 114352146, 114352148; non-lysosomal glucosylceramidase: 114362048.

[Other genes on the map]
  Sap-r (114359035): uncharacterized protein LOC114359035 isoform X1 [K12382]
  114366743: LOW QUALITY PROTEIN: prosaposin-like [K12382]

Name of this pathway: Sphingolipid metabolism - Ostrinia furnacalis (Asian corn borer)
KEGG pathway ofu00600
Class: Metabolism > Lipid metabolism

[Modules complete in this genome]
  Sphingosine biosynthesis (M00099)
  Sphingosine degradation (M00100)
  Ceramide biosynthesis (M00094)
